Organism: Sedimentitalea arenosa. Proteins placed by automatic annotation (unreviewed entries).

Sub-pathway: N-formimidoyl-L-glutamate from L-histidine
Step 1 of 3: histidine ammonia-lyase (EC 4.3.1.3). Genes: hutH (JF290_03575, A0A8J7J7U2)
  L-histidine = trans-urocanate + NH4(+) [RHEA:21232]
Step 2 of 3: urocanate hydratase (EC 4.2.1.49). Genes: hutU (JF290_03565, A0A8J7LVA1)
  4-imidazolone-5-propanoate = trans-urocanate + H2O [RHEA:13101]
Step 3 of 3: imidazolonepropionase (EC 3.5.2.7). Genes: hutI (JF290_03580, A0A8J7LR90)
  4-imidazolone-5-propanoate + H2O = N-formimidoyl-L-glutamate [RHEA:23660]

Pathway: L-histidine degradation into L-glutamate (amino-acid degradation) in Sedimentitalea arenosa.
